A KEGG organism pathway
Organism: Microcella humidisoli (Prokaryotes > Bacteria > Actinomycetota > Microcella)
The steps and any description are KEGG's general ones. This genome's genes are matched to them by orthology.

Reaction sequence 1
1. L-Aspartate => 4-Phospho-L-aspartate. ATP + L-Aspartate <=> ADP + 4-Phospho-L-aspartate (R00480, EC 2.7.2.4). Catalysed by aspartate kinase: NNL39_03375.
2. 4-Phospho-L-aspartate => L-Aspartate 4-semialdehyde. L-Aspartate 4-semialdehyde + Orthophosphate + NADP+ <=> 4-Phospho-L-aspartate + NADPH + H+ (R02291, EC 1.2.1.11). Catalysed by aspartate-semialdehyde dehydrogenase: NNL39_03370.
3. L-Aspartate 4-semialdehyde <=> L-Homoserine. L-Homoserine + NAD+ <=> L-Aspartate 4-semialdehyde + NADH + H+ (R01773, EC 1.1.1.3). Catalysed by homoserine dehydrogenase: NNL39_00680. Alternatively: L-Homoserine + NADP+ <=> L-Aspartate 4-semialdehyde + NADPH + H+ (R01775, EC 1.1.1.3). Catalysed by homoserine dehydrogenase: NNL39_00680.
4. L-Homoserine => O-Phospho-L-homoserine. ATP + L-Homoserine <=> ADP + O-Phospho-L-homoserine (R01771, EC 2.7.1.39). Catalysed by homoserine kinase: thrB (NNL39_00670).
5. O-Phospho-L-homoserine => L-Threonine. O-Phospho-L-homoserine + H2O <=> L-Threonine + Orthophosphate (R01466, EC 4.2.3.1). Catalysed by threonine synthase: thrC (NNL39_00675).

Reaction sequence 2
1. 3-Phospho-D-glycerate <=> 3-Phosphonooxypyruvate. 3-Phospho-D-glycerate + NAD+ <=> 3-Phosphonooxypyruvate + NADH + H+ (R01513, EC 1.1.1.95). Catalysed by D-3-phosphoglycerate dehydrogenase / 2-oxoglutarate reductase: serA (NNL39_08455).
2. 3-Phosphonooxypyruvate <=> O-Phospho-L-serine. O-Phospho-L-serine + 2-Oxoglutarate <=> 3-Phosphonooxypyruvate + L-Glutamate (R04173, EC 2.6.1.52). Catalysed by phosphoserine aminotransferase: serC (NNL39_07405).
3. O-Phospho-L-serine => L-Serine. O-Phospho-L-serine + H2O <=> L-Serine + Orthophosphate (R00582, EC 3.1.3.3). Catalysed by phosphoserine phosphatase: serB (NNL39_11630).

Reaction sequence 3
1. Glycine + Lipoylprotein <=> [Protein]-S8-aminomethyldihydrolipoyllysine + CO2 (R03425, EC 1.4.4.2). Catalysed by glycine cleavage system P protein (glycine dehydrogenase): gcvP (NNL39_01750).
2. [Protein]-S8-aminomethyldihydrolipoyllysine + Tetrahydrofolate <=> Dihydrolipoylprotein + 5,10-Methylenetetrahydrofolate + Ammonia (R04125, EC 2.1.2.10). Catalysed by glycine cleavage system T protein (aminomethyltransferase): gcvT (NNL39_01760).
3. Dihydrolipoylprotein => Lipoylprotein. Dihydrolipoylprotein + NAD+ <=> Lipoylprotein + NADH + H+ (R03815, EC 1.8.1.4). Catalysed by dihydrolipoyl dehydrogenase: lpdA (NNL39_12345).
4. From the substrate of step 2: Glycine + Tetrahydrofolate => Ammonia + 5,10-Methylenetetrahydrofolate. Glycine + Tetrahydrofolate + NAD+ <=> 5,10-Methylenetetrahydrofolate + Ammonia + CO2 + NADH + H+ (R01221, EC 1.4.1.27). Catalysed by glycine cleavage system P protein (glycine dehydrogenase): gcvP; dihydrolipoyl dehydrogenase: lpdA; glycine cleavage system T protein (aminomethyltransferase): gcvT; glycine cleavage system H protein: gcvH (NNL39_01755).

Further reactions
Glycine <=> L-Serine. 5,10-Methylenetetrahydrofolate + Glycine + H2O <=> Tetrahydrofolate + L-Serine (R00945, EC 2.1.2.1). Catalysed by glycine hydroxymethyltransferase: NNL39_07160.
L-Serine => Pyruvate. L-Serine <=> Pyruvate + Ammonia (R00220, EC 4.3.1.17, 4.3.1.19). Catalysed by L-serine dehydratase: NNL39_02290; threonine dehydratase: ilvA (NNL39_02080).
L-Serine + L-Homocysteine => L-Cystathionine. L-Serine + L-Homocysteine <=> L-Cystathionine + H2O (R01290, EC 4.2.1.22). Catalysed by cystathionine beta-synthase: NNL39_03520.
Betaine aldehyde => Betaine. Betaine aldehyde + NAD+ + H2O <=> Betaine + NADH + 2 H+ (R02565, EC 1.2.1.8). Catalysed by betaine-aldehyde dehydrogenase: NNL39_00515.
Betaine aldehyde => Betaine. Betaine aldehyde + NADP+ + H2O <=> Betaine + NADPH + 2 H+ (R02566, EC 1.2.1.8). Catalysed by betaine-aldehyde dehydrogenase: NNL39_00515.
L-Threonine <=> Glycine. L-Threonine <=> Glycine + Acetaldehyde (R00751, EC 4.1.2.48). Catalysed by threonine aldolase: NNL39_04760.
Glycine <=> L-Allothreonine. L-Allothreonine <=> Glycine + Acetaldehyde (R06171, EC 4.1.2.48). Catalysed by threonine aldolase: NNL39_04760.
L-Threonine => 2-Oxobutanoate. L-Threonine <=> 2-Oxobutanoate + Ammonia (R00996, EC 4.3.1.19). Catalysed by threonine dehydratase: ilvA.
L-Serine <=> D-Serine (R00589, EC 5.1.1.10). Catalysed by amino-acid racemase: NNL39_07895.
L-Serine => L-Cysteine. L-Serine + Hydrogen sulfide <=> L-Cysteine + H2O (R00891, EC 4.2.1.22). Catalysed by cystathionine beta-synthase: NNL39_03520.
L-Serine => L-Tryptophan. L-Serine + Indoleglycerol phosphate <=> L-Tryptophan + D-Glyceraldehyde 3-phosphate + H2O (R02722, EC 4.2.1.20). Catalysed by tryptophan synthase alpha chain: trpA (NNL39_11845); tryptophan synthase beta chain: trpB (NNL39_11850).
D-Glycerate => 2-Phospho-D-glycerate. D-Glycerate + ATP <=> 2-Phospho-D-glycerate + ADP (R08572, EC 2.7.1.165). Catalysed by glycerate 2-kinase: NNL39_01675.
2-Phospho-D-glycerate <=> 3-Phospho-D-glycerate (R01518, EC 5.4.2.11). Catalysed by 2,3-bisphosphoglycerate-dependent phosphoglycerate mutase: NNL39_03185.

Name of this pathway: Glycine, serine and threonine metabolism - Microcella humidisoli
KEGG pathway mhum00260
Class: Metabolism > Amino acid metabolism

Modules complete in this genome
Serine biosynthesis, glycerate-3P => serine (M00020)
Threonine biosynthesis, aspartate => homoserine => threonine (M00018)
Glycine cleavage system (M00621)
